A KEGG organism pathway
Organism: Candidatus Lucifugimonas marina (Prokaryotes > Bacteria > Chloroflexota > Lucifugimonas)
Derived from the reference map by orthology, which does not show that the pathway is active here.
Only part of this genome's gene assignments is listed here.

Reactions:
- Succinate <=> Fumarate. Quinone + Succinate <=> Hydroquinone + Fumarate (R02164, EC 1.3.5.1). Catalysed by succinate dehydrogenase iron-sulfur subunit: sdhB (GKN94_05710), sdhB (GKN94_07505).
- Pyruvate => (S)-2-Acetolactate. (S)-2-Acetolactate + CO2 <=> 2 Pyruvate (R00226, EC 2.2.1.6). Catalysed by acetolactate synthase I/III small subunit: ilvN (GKN94_10855).
- Pyruvate => Acetyl-CoA. 2 Reduced ferredoxin + Acetyl-CoA + CO2 + 2 H+ <=> 2 Oxidized ferredoxin + Pyruvate + CoA (R01196, EC 1.2.7.1). Catalysed by pyruvate ferredoxin oxidoreductase alpha subunit: porA (GKN94_01210).
- Glutaconyl-1-CoA => Crotonoyl-CoA. Glutaconyl-1-CoA <=> Crotonoyl-CoA + CO2 (R03028, EC 1.3.8.6, 7.2.4.5). Catalysed by carboxybiotin decarboxylase: GKN94_10435; glutaconyl-CoA/methylmalonyl-CoA decarboxylase subunit gamma: GKN94_10440; glutaconyl-CoA/methylmalonyl-CoA decarboxylase subunit delta: GKN94_10445.

The pathway described above: Butanoate metabolism - Candidatus Lucifugimonas marina
KEGG pathway lmaj00650
Class: Metabolism > Carbohydrate metabolism
